MapMan bin: Amino acid metabolism > aspartate group amino acid biosynthesis > aspartate-derived amino acids > lysine > diaminopimelate decarboxylase
Species: Marchantia polymorpha
Database: MapMan bin assignment (MapMan store resource 538)
Identifier: 4.2.2.3.5
Parent bin: Amino acid metabolism > aspartate group amino acid biosynthesis > aspartate-derived amino acids > lysine

Genes assigned to this bin (1):
- mapoly0005s0182
